Organism: Longibaculum muris. Proteins placed by automatic annotation (unreviewed entries).

Sub-pathway: D-ribose 5-phosphate from beta-D-ribopyranose
Step 2 of 2: ribokinase (EC 2.7.1.15). Genes: rbsK (EDD60_11474, A0A4R3YZ38)
  D-ribose + ATP = D-ribose 5-phosphate + ADP + H(+) [RHEA:13697]

Pathway: D-ribose degradation (carbohydrate metabolism) in Longibaculum muris.
